EMBL GEMs Janibacter melonis CD11 4: Anaplerotic Reactions
Organism: Janibacter melonis CD11 4
6 reactions and 7 genes.
The model file names no subsystems; reactions are grouped by the subsystem or pathway that their identifiers have in BiGG, VMH, KEGG or MetaCyc, so a group may be only a fragment of its pathway.

1. Malic enzyme (NAD), EC 1.1.1.39
   L-Malate + Nicotinamide adenine dinucleotide -> CO2 + Nicotinamide adenine dinucleotide - reduced + Pyruvate  (cytosol)
   Genes: WP_083969046.1

2. Malic enzyme (NADP), EC 1.1.1.40
   L-Malate + Nicotinamide adenine dinucleotide phosphate -> CO2 + Nicotinamide adenine dinucleotide phosphate - reduced + Pyruvate  (cytosol)
   Genes: EEW87_RS12390 or WP_083969046.1

3. Inorganic diphosphatase, EC 3.6.1.1
   H2O + Diphosphate -> H+ + 2 Phosphate  (cytosol)
   Genes: WP_068272998.1 or WP_068273097.1 or WP_083968516.1

4. Inorganic triphosphatase, EC 3.6.1.25
   H2O + Inorganic triphosphate -> H+ + Phosphate + Diphosphate  (cytosol)
   Genes: WP_068273097.1

5. Phosphoenolpyruvate carboxylase, EC 4.1.1.31
   CO2 + H2O + Phosphoenolpyruvate -> H+ + Oxaloacetate + Phosphate  (cytosol)
   Genes: WP_068271813.1

6. Phosphoenolpyruvate carboxykinase, EC 4.1.1.49
   ATP + Oxaloacetate -> ADP + CO2 + Phosphoenolpyruvate  (cytosol)
   Genes: WP_068274185.1

Genes: WP_083969046.1, EEW87_RS12390, WP_068272998.1, WP_068273097.1, WP_083968516.1, WP_068271813.1, WP_068274185.1